Clusters of the STRING functional association network
Organism: Chlamydomonas reinhardtii

Mixed, incl. Nuclear-transcribed mRNA catabolic process, nonsense-mediated decay, and Eukaryotic translation initiation factor 4F complex: CHLRE_17g696250v5, CHLRE_17g727700v5, UPF2, CHLRE_17g739950v5, CLR17, CHLRE_17g739900v5, CHLRE_14g614600v5, CHLRE_12g488100v5, CHLRE_12g529950v5, CHLRE_12g544050v5, CHLRE_11g467500v5, CHLRE_10g427700v5, CHLRE_10g441200v5, CHLRE_10g456700v5, CHLRE_09g404400v5, CHLRE_09g390900v5, CHLRE_09g389450v5, CHLRE_09g387300v5, CHLRE_09g389838v5, CHLRE_09g396139v5, CHLRE_09g415800v5, CHLRE_07g335800v5, CHLRE_07g349050v5, CHLRE_07g349300v5, CHLRE_07g351600v5, CHLRE_06g274500v5, CHLRE_06g298650v5, CHLRE_05g234640v5, CHLRE_04g222050v5, CHLRE_03g150350v5, CHLRE_03g204950v5, EIF4A3, CHLRE_02g075400v5, CHLRE_02g141106v5, PRL10, CHLRE_01g037900v5, CHLRE_01g039300v5, CHLRE_01g040379v5, CHLRE_01g048200v5, EIF4E, HCP1, HCP4, MGO1, HCP3, HCP2, PYM1, RBM8A
Mixed, incl. Nuclear-transcribed mRNA catabolic process, nonsense-mediated decay, and Eukaryotic translation initiation factor 4F complex: CHLRE_17g696250v5, CHLRE_17g727700v5, UPF2, CHLRE_17g739950v5, CLR17, CHLRE_17g739900v5, CHLRE_14g614600v5, CHLRE_12g488100v5, CHLRE_12g529950v5, CHLRE_10g427700v5, CHLRE_10g441200v5, CHLRE_10g456700v5, CHLRE_09g404400v5, CHLRE_09g390900v5, CHLRE_09g387300v5, CHLRE_09g396139v5, CHLRE_09g415800v5, CHLRE_07g335800v5, CHLRE_07g349050v5, CHLRE_07g349300v5, CHLRE_07g351600v5, CHLRE_06g274500v5, CHLRE_06g298650v5, CHLRE_05g234640v5, CHLRE_04g222050v5, CHLRE_03g150350v5, CHLRE_03g204950v5, EIF4A3, CHLRE_02g075400v5, PRL10, CHLRE_01g037900v5, CHLRE_01g039300v5, CHLRE_01g040379v5, CHLRE_01g048200v5, EIF4E, HCP1, HCP4, MGO1, HCP3, HCP2, PYM1, RBM8A
Nuclear-transcribed mRNA catabolic process, nonsense-mediated decay, and PIH1 N-terminal domain: UPF2, CHLRE_17g739950v5, CHLRE_12g488100v5, CHLRE_10g456700v5, CHLRE_09g404400v5, CHLRE_09g387300v5, CHLRE_09g396139v5, CHLRE_07g335800v5, CHLRE_06g274500v5, CHLRE_03g150350v5, CHLRE_03g204950v5, EIF4A3, PRL10, CHLRE_01g037900v5, HCP1, HCP4, MGO1, HCP3, HCP2, PYM1, RBM8A
Mixed, incl. Exon-exon junction complex, and ISG15 antiviral mechanism: UPF2, CHLRE_12g488100v5, CHLRE_10g456700v5, CHLRE_09g404400v5, CHLRE_09g387300v5, CHLRE_06g274500v5, CHLRE_03g204950v5, EIF4A3, PRL10, CHLRE_01g037900v5, MGO1, HCP3, PYM1, RBM8A
Mixed, incl. ISG15 antiviral mechanism, and Long-day photoperiodism: UPF2, CHLRE_09g404400v5, CHLRE_09g387300v5, CHLRE_06g274500v5, CHLRE_03g204950v5, EIF4A3, CHLRE_01g037900v5, HCP3
Eukaryotic translation initiation factor 4F complex, and ISG15 antiviral mechanism: CHLRE_17g696250v5, CHLRE_14g614600v5, CHLRE_12g529950v5, CHLRE_10g441200v5, CHLRE_09g415800v5, CHLRE_07g349050v5, CHLRE_07g349300v5, CHLRE_07g351600v5, CHLRE_06g298650v5, CHLRE_05g234640v5, CHLRE_04g222050v5, CHLRE_02g075400v5, CHLRE_01g039300v5, CHLRE_01g040379v5, CHLRE_01g048200v5, EIF4E
Eukaryotic translation initiation factor 4F complex, and ISG15 antiviral mechanism: CHLRE_17g696250v5, CHLRE_12g529950v5, CHLRE_09g415800v5, CHLRE_07g349050v5, CHLRE_07g349300v5, CHLRE_07g351600v5, CHLRE_06g298650v5, CHLRE_02g075400v5, CHLRE_01g039300v5, EIF4E
Initiation factor 4G, and ISG15 antiviral mechanism: CHLRE_17g696250v5, CHLRE_07g349050v5, CHLRE_06g298650v5, CHLRE_01g039300v5, EIF4E
Mixed, incl. Cell cycle phase transition, and Regulation of mitotic metaphase/anaphase transition: CHLRE_17g698150v5, CHLRE_17g711550v5, APC3, CHLRE_17g742350v5, CHLRE_17g742250v5, CHLRE_16g666400v5, CHLRE_16g674291v5, CHLRE_16g676309v5, CHLRE_16g681578v5, CHLRE_16g688526v5, CHLRE_13g562950v5, APC10, APC1, CHLRE_12g483650v5, CHLRE_12g538850v5, APC4, CHLRE_11g467772v5, CHLRE_10g430050v5, CHLRE_10g460532v5, CHLRE_10g466200v5, CDC20, CHLRE_09g406851v5, CYCB1, MAD2, CHLRE_08g385650v5, CHLRE_07g313500v5, CHLRE_07g351450v5, CHLRE_06g264150v5, CHLRE_06g272550v5, CHLRE_06g279050v5, CHLRE_06g288600v5, CYCD2, CGL56, CHLRE_04g217943v5, CHLRE_04g215750v5, CHLRE_04g221301v5, CHLRE_02g078150v5, CHLRE_02g095099v5, CHLRE_02g107000v5, CHLRE_02g120250v5, CHLRE_01g010880v5, ESP1, CHLRE_01g034650v5, E2F1, CDKG1, MAT3, CDKA1, CKS1, STPK11, APC11, CYCA1, CDKB1, WEE1, ALK3, DP1
Mixed, incl. mRNA decay by 5 to 3 exoribonuclease, and Regulation of mRNA stability by proteins that bind AU-rich elements: CHLRE_17g698903v5, CHLRE_17g699000v5, CHLRE_16g658075v5, CHLRE_15g634750v5, CHLRE_15g641150v5, CHLRE_14g609500v5, CHLRE_13g574650v5, CHLRE_13g582201v5, CHLRE_12g553100v5, CHLRE_12g548201v5, CHLRE_12g546700v5, CHLRE_11g467524v5, CHLRE_11g467623v5, CHLRE_11g467766v5, CHLRE_11g476200v5, CHLRE_09g386200v5, CHLRE_09g392252v5, CHLRE_09g405701v5, CHLRE_08g373550v5, CHLRE_08g373916v5, CHLRE_08g378000v5, CHLRE_08g378200v5, CHLRE_07g312100v5, CHLRE_07g339250v5, CHLRE_07g345750v5, CHLRE_07g344850v5, CHLRE_03g152100v5, CHLRE_03g188750v5, CHLRE_03g189450v5, CHLRE_02g081300v5, CHLRE_02g090276v5, CHLRE_02g095071v5, CHLRE_01g003532v5, CHLRE_01g011750v5, CHLRE_01g018200v5, CHLRE_01g035150v5, CHLRE_01g063997v5, A8HX36_CHLRE, SMP6B, A8I408_CHLRE, A8ICM2_CHLRE, LSM7, LSM2, A8IRT8_CHLRE, DEH1, LSM1, SMP6A, SMP8, A8JBC2_CHLRE, A8JIB8_CHLRE
Mixed, incl. mRNA decay by 5 to 3 exoribonuclease, and ADP-ribose diphosphatase activity: CHLRE_17g698903v5, CHLRE_17g699000v5, CHLRE_16g658075v5, CHLRE_15g634750v5, CHLRE_15g641150v5, CHLRE_14g609500v5, CHLRE_13g574650v5, CHLRE_13g582201v5, CHLRE_12g553100v5, CHLRE_12g548201v5, CHLRE_12g546700v5, CHLRE_11g467524v5, CHLRE_11g467623v5, CHLRE_11g476200v5, CHLRE_09g386200v5, CHLRE_09g392252v5, CHLRE_09g405701v5, CHLRE_08g373550v5, CHLRE_08g373916v5, CHLRE_08g378000v5, CHLRE_08g378200v5, CHLRE_07g312100v5, CHLRE_07g339250v5, CHLRE_07g345750v5, CHLRE_07g344850v5, CHLRE_03g152100v5, CHLRE_03g189450v5, CHLRE_02g081300v5, CHLRE_02g095071v5, CHLRE_01g003532v5, CHLRE_01g018200v5, CHLRE_01g035150v5, SMP6B, A8I408_CHLRE, LSM7, LSM2, A8IRT8_CHLRE, DEH1, LSM1, SMP6A, SMP8, A8JIB8_CHLRE
Mixed, incl. mRNA decay by 5 to 3 exoribonuclease, and ADP-ribose diphosphatase activity: CHLRE_17g698903v5, CHLRE_17g699000v5, CHLRE_16g658075v5, CHLRE_15g634750v5, CHLRE_15g641150v5, CHLRE_14g609500v5, CHLRE_13g574650v5, CHLRE_13g582201v5, CHLRE_12g553100v5, CHLRE_12g548201v5, CHLRE_12g546700v5, CHLRE_11g467524v5, CHLRE_11g476200v5, CHLRE_09g386200v5, CHLRE_09g392252v5, CHLRE_09g405701v5, CHLRE_08g373550v5, CHLRE_08g373916v5, CHLRE_08g378000v5, CHLRE_08g378200v5, CHLRE_07g312100v5, CHLRE_07g339250v5, CHLRE_07g344850v5, CHLRE_03g152100v5, CHLRE_03g189450v5, CHLRE_02g081300v5, CHLRE_01g003532v5, CHLRE_01g018200v5, SMP6B, A8I408_CHLRE, LSM7, LSM2, A8IRT8_CHLRE, DEH1, LSM1, SMP6A, SMP8
Mixed, incl. mRNA decay by 5 to 3 exoribonuclease, and ADP-ribose diphosphatase activity: CHLRE_17g698903v5, CHLRE_15g634750v5, CHLRE_15g641150v5, CHLRE_14g609500v5, CHLRE_13g574650v5, CHLRE_13g582201v5, CHLRE_12g553100v5, CHLRE_12g548201v5, CHLRE_12g546700v5, CHLRE_11g467524v5, CHLRE_09g386200v5, CHLRE_09g392252v5, CHLRE_09g405701v5, CHLRE_08g373550v5, CHLRE_08g373916v5, CHLRE_08g378000v5, CHLRE_08g378200v5, CHLRE_07g339250v5, CHLRE_07g344850v5, CHLRE_03g152100v5, CHLRE_03g189450v5, CHLRE_02g081300v5, CHLRE_01g003532v5, SMP6B, A8I408_CHLRE, LSM7, LSM2, A8IRT8_CHLRE, DEH1, LSM1, SMP6A, SMP8
mRNA decay by 5 to 3 exoribonuclease, and ADP-ribose diphosphatase activity: CHLRE_15g634750v5, CHLRE_14g609500v5, CHLRE_13g574650v5, CHLRE_13g582201v5, CHLRE_12g553100v5, CHLRE_12g548201v5, CHLRE_12g546700v5, CHLRE_11g467524v5, CHLRE_09g405701v5, CHLRE_08g373550v5, CHLRE_08g373916v5, CHLRE_08g378000v5, CHLRE_08g378200v5, CHLRE_07g339250v5, CHLRE_07g344850v5, CHLRE_03g152100v5, CHLRE_03g189450v5, CHLRE_02g081300v5, SMP6B, A8I408_CHLRE, LSM7, LSM2, A8IRT8_CHLRE, DEH1, LSM1, SMP6A, SMP8
mRNA decay by 5 to 3 exoribonuclease, and Xrn1, N-terminal: CHLRE_15g634750v5, CHLRE_14g609500v5, CHLRE_13g574650v5, CHLRE_12g553100v5, CHLRE_12g548201v5, CHLRE_12g546700v5, CHLRE_11g467524v5, CHLRE_09g405701v5, CHLRE_08g373916v5, CHLRE_08g378000v5, CHLRE_08g378200v5, CHLRE_07g339250v5, CHLRE_07g344850v5, CHLRE_03g152100v5, SMP6B, A8I408_CHLRE, LSM7, LSM2, DEH1, LSM1, SMP6A, SMP8
Mixed, incl. Cell cycle phase transition, and Regulation of mitotic metaphase/anaphase transition: CHLRE_17g698150v5, CHLRE_17g711550v5, APC3, CHLRE_17g742350v5, CHLRE_16g666400v5, CHLRE_16g674291v5, CHLRE_16g681578v5, CHLRE_16g688526v5, CHLRE_13g562950v5, APC10, APC1, CHLRE_12g483650v5, CHLRE_12g538850v5, APC4, CHLRE_11g467772v5, CHLRE_10g430050v5, CHLRE_10g460532v5, CHLRE_10g466200v5, CDC20, CHLRE_09g406851v5, CYCB1, MAD2, CHLRE_08g385650v5, CHLRE_07g313500v5, CHLRE_07g351450v5, CHLRE_06g264150v5, CHLRE_06g272550v5, CHLRE_06g288600v5, CYCD2, CGL56, CHLRE_04g215750v5, CHLRE_04g221301v5, CHLRE_02g078150v5, CHLRE_02g095099v5, CHLRE_02g107000v5, CHLRE_02g120250v5, CHLRE_01g010880v5, ESP1, CHLRE_01g034650v5, E2F1, CDKG1, MAT3, CDKA1, CKS1, STPK11, APC11, CYCA1, CDKB1, WEE1, DP1
mRNA decay by 5 to 3 exoribonuclease: CHLRE_14g609500v5, CHLRE_13g574650v5, CHLRE_12g553100v5, CHLRE_12g548201v5, CHLRE_12g546700v5, CHLRE_09g405701v5, CHLRE_08g378000v5, CHLRE_08g378200v5, CHLRE_07g339250v5, CHLRE_07g344850v5, SMP6B, LSM7, LSM2, DEH1, LSM1, SMP6A, SMP8
mRNA decay by 5 to 3 exoribonuclease: CHLRE_13g574650v5, CHLRE_12g553100v5, CHLRE_08g378200v5, CHLRE_07g339250v5, DEH1
U6 snRNP, and Sm-like protein Lsm7/SmG: CHLRE_12g548201v5, SMP6B, LSM7, LSM2, LSM1, SMP6A, SMP8
Mixed, incl. Inactivation of APC/C via direct inhibition of the APC/C complex, and The WD repeat Cdc20/Fizzy family: APC3, CHLRE_16g666400v5, CHLRE_16g681578v5, CHLRE_16g688526v5, CHLRE_13g562950v5, APC10, APC1, CHLRE_12g483650v5, CHLRE_12g538850v5, APC4, CHLRE_10g430050v5, CHLRE_10g460532v5, CDC20, CHLRE_09g406851v5, CYCB1, MAD2, CHLRE_07g313500v5, CHLRE_07g351450v5, CHLRE_06g264150v5, CHLRE_06g272550v5, CHLRE_04g215750v5, CHLRE_04g221301v5, CHLRE_02g078150v5, CHLRE_02g095099v5, ESP1, CHLRE_01g034650v5, STPK11, APC11
Inactivation of APC/C via direct inhibition of the APC/C complex, and The WD repeat Cdc20/Fizzy family: APC3, CHLRE_16g666400v5, CHLRE_16g681578v5, CHLRE_13g562950v5, APC10, APC1, APC4, CHLRE_10g430050v5, CHLRE_10g460532v5, CDC20, CHLRE_09g406851v5, MAD2, CHLRE_07g351450v5, CHLRE_06g272550v5, CHLRE_04g215750v5, ESP1, CHLRE_01g034650v5, STPK11, APC11
Phosphorylation of the APC/C: APC3, CHLRE_16g681578v5, CHLRE_13g562950v5, APC10, APC1, APC4, CHLRE_10g430050v5, CHLRE_10g460532v5, CDC20, CHLRE_06g272550v5, CHLRE_01g034650v5, APC11
tRNA-splicing ligase complex: CHLRE_11g467766v5, CHLRE_03g188750v5, CHLRE_01g011750v5, A8HX36_CHLRE, A8JBC2_CHLRE
Mostly uncharacterized, incl. mRNA cis splicing, via spliceosome, and MT-associated protein TORTIFOLIA1/SPIRAL2-like: CHLRE_17g733800v5, CHLRE_16g682750v5, CHLRE_16g671600v5, CHLRE_16g671825v5, CHLRE_15g641950v5, CHLRE_15g643028v5, CHLRE_14g630650v5, CHLRE_14g631400v5, CHLRE_13g581500v5, CHLRE_12g553850v5, MMP11, CHLRE_09g394028v5, CHLRE_08g384950v5, CHLRE_07g331050v5, CHLRE_06g265602v5, CHLRE_06g296950v5, CHLRE_05g232050v5, CHLRE_03g159550v5, CHLRE_02g095101v5, CHLRE_01g001150v5
Mostly uncharacterized, incl. MT-associated protein TORTIFOLIA1/SPIRAL2-like, and Transcription initiation factor TFIID subunit 1: CHLRE_16g671600v5, CHLRE_16g671825v5, CHLRE_15g641950v5, CHLRE_14g631400v5, CHLRE_12g553850v5, MMP11, CHLRE_09g394028v5, CHLRE_08g384950v5, CHLRE_07g331050v5, CHLRE_06g265602v5, CHLRE_06g296950v5, CHLRE_05g232050v5, CHLRE_03g159550v5, CHLRE_02g095101v5, CHLRE_01g001150v5
mRNA alternative polyadenylation, and Prespliceosome: CHLRE_16g671600v5, CHLRE_15g641950v5, CHLRE_12g553850v5, CHLRE_08g384950v5, CHLRE_05g232050v5
Mixed, incl. Zinc finger, NHR/GATA-type, and GNAT domain: CHLRE_14g631400v5, MMP11, CHLRE_09g394028v5, CHLRE_06g296950v5, CHLRE_01g001150v5
Phosphorylation of the APC/C: CHLRE_16g681578v5, CHLRE_13g562950v5, APC1, APC4, CHLRE_10g460532v5, CHLRE_01g034650v5, APC11
Respiratory chain complex III assembly, and Cytochrome b561/ferric reductase transmembrane: CHLRE_17g711401v5, PAO2, MITC17, CHLRE_16g653258v5, CHLRE_16g660601v5, CHLRE_14g610550v5, CHLRE_14g609900v5, CHLRE_14g610631v5, CHLRE_14g610582v5, CHLRE_14g631550v5, CHLRE_13g572750v5, CHLRE_12g523832v5, CHLRE_12g523800v5, CHLRE_12g546500v5, CHLRE_09g402515v5, CHLRE_09g411850v5, CHLRE_05g232751v5, CHLRE_04g213650v5, CHLRE_04g211700v5, CHLRE_04g218400v5, CHLRE_04g219600v5, CHLRE_04g219400v5, CHLRE_03g173165v5, CHLRE_03g179650v5, CHLRE_03g206033v5, CHLRE_02g096700v5, CHLRE_02g099050v5, CHLRE_02g099350v5, CHLRE_02g101300v5, CHLRE_01g000650v5, CHLRE_01g001600v5, CGLD6, A8IGW2_CHLRE, A8IVT1_CHLRE, A8J3G1_CHLRE
Respiratory chain complex III assembly, and Cytochrome b561/ferric reductase transmembrane: CHLRE_17g711401v5, CHLRE_16g660601v5, CHLRE_14g610550v5, CHLRE_14g609900v5, CHLRE_14g610631v5, CHLRE_14g610582v5, CHLRE_14g631550v5, CHLRE_12g523832v5, CHLRE_12g523800v5, CHLRE_12g546500v5, CHLRE_09g411850v5, CHLRE_04g213650v5, CHLRE_04g211700v5, CHLRE_04g218400v5, CHLRE_04g219600v5, CHLRE_04g219400v5, CHLRE_03g173165v5, CHLRE_03g179650v5, CHLRE_03g206033v5, CHLRE_02g099050v5, CHLRE_02g099350v5, CHLRE_02g101300v5, CHLRE_01g001600v5, A8IGW2_CHLRE, A8J3G1_CHLRE
Copper amine oxidase, and Respiratory chain complex III assembly: PAO2, MITC17, CHLRE_16g653258v5, CHLRE_13g572750v5, CHLRE_09g402515v5, CHLRE_05g232751v5, CHLRE_02g096700v5, CHLRE_01g000650v5, CGLD6, A8IVT1_CHLRE
Copper amine oxidase, and Folic acid transport: PAO2, MITC17, CHLRE_13g572750v5, CHLRE_09g402515v5, CHLRE_01g000650v5
Post-transcriptional gene silencing by RNA, and Ribonuclease III activity: CHLRE_17g726600v5, CHLRE_16g660550v5, CHLRE_16g679900v5, DCL2, CHLRE_16g689647v5, CHLRE_15g641650v5, CHLRE_12g510350v5, CHLRE_12g542450v5, CHLRE_11g472226v5, CHLRE_11g477850v5, CHLRE_11g483033v5, CHLRE_10g444044v5, CHLRE_09g392350v5, CHLRE_08g368300v5, CHLRE_07g313000v5, CHLRE_07g313206v5, CHLRE_07g345900v5, XRN1, CHLRE_04g214250v5, CHLRE_03g189950v5, CHLRE_03g191200v5, CHLRE_03g206950v5, CHLRE_02g141000v5, AGO1, CHLRE_01g017701v5, MUT68, A8HZC5_CHLRE, RBD2, TRA1, HNR1
Post-transcriptional gene silencing by RNA, and Ribonuclease III activity: CHLRE_17g726600v5, CHLRE_16g660550v5, CHLRE_16g689647v5, CHLRE_15g641650v5, CHLRE_12g510350v5, CHLRE_12g542450v5, CHLRE_11g472226v5, CHLRE_11g477850v5, CHLRE_11g483033v5, CHLRE_10g444044v5, CHLRE_08g368300v5, CHLRE_07g313000v5, CHLRE_07g313206v5, CHLRE_07g345900v5, CHLRE_04g214250v5, CHLRE_03g191200v5, CHLRE_03g206950v5, CHLRE_02g141000v5, CHLRE_01g017701v5, TRA1
Post-transcriptional gene silencing by RNA, and Ribonuclease III activity: CHLRE_17g726600v5, CHLRE_16g660550v5, CHLRE_16g689647v5, CHLRE_12g510350v5, CHLRE_11g483033v5, CHLRE_08g368300v5, CHLRE_07g313000v5, CHLRE_07g313206v5, CHLRE_07g345900v5, CHLRE_04g214250v5, CHLRE_03g191200v5, CHLRE_03g206950v5, CHLRE_02g141000v5, CHLRE_01g017701v5, TRA1
Ribonuclease III activity, and Post-transcriptional gene silencing by RNA: CHLRE_17g726600v5, CHLRE_16g660550v5, CHLRE_11g483033v5, CHLRE_08g368300v5, CHLRE_07g313206v5, TRA1
siRNA processing: CHLRE_16g689647v5, CHLRE_07g345900v5, CHLRE_03g191200v5, CHLRE_03g206950v5, CHLRE_02g141000v5
Mixed, incl. Xrn1, helical domain, and Preprotein binding: CHLRE_16g679900v5, DCL2, CHLRE_09g392350v5, XRN1, CHLRE_03g189950v5, AGO1, MUT68, A8HZC5_CHLRE, RBD2, HNR1
Mixed, incl. Xrn1, helical domain, and PAZ domain: DCL2, XRN1, AGO1, MUT68, RBD2
Mixed, incl. Myb domain, and Ion influx/efflux at host-pathogen interface: CUTC, CHLRE_17g744897v5, CHLRE_16g682369v5, CHLRE_16g686250v5, CHLRE_16g675200v5, CHLRE_15g643500v5, CHLRE_14g611200v5, CHLRE_14g621050v5, CHLRE_14g621172v5, CHLRE_14g629650v5, CHLRE_13g576700v5, CHLRE_12g507500v5, CHLRE_12g522400v5, CHLRE_11g477050v5, CHLRE_10g421021v5, CHLRE_10g422201v5, MOC2, CHLRE_10g466450v5, CHLRE_09g391353v5, CHLRE_09g391912v5, CHLRE_09g397475v5, CHLRE_09g399067v5, CHLRE_09g399552v5, CHLRE_09g406400v5, CHLRE_09g411950v5, ERM3, CHLRE_08g377750v5, CHLRE_06g289900v5, CHLRE_06g303483v5, CHLRE_06g305700v5, PSRP-1, CHLRE_04g217917v5, CHLRE_04g217953v5, CHLRE_03g144747v5, CHLRE_03g144607v5, CHLRE_03g149201v5, CHLRE_03g193100v5, CHLRE_03g197100v5, CHLRE_02g103450v5, CHLRE_02g108350v5, CHLRE_02g111200v5, CHLRE_02g113450v5, CHLRE_02g146200v5, CHLRE_02g146629v5, CHLRE_01g041256v5, PRPL18, PRPS21, CUTA1, PSRP-3, A8IH52_CHLRE, PSRP-4, PRPS6, PRPS20, PRPL35, RB38
